A KEGG organism pathway
Organism: Empidonax traillii (willow flycatcher) (Eukaryotes > Animals > Birds > Passeriformes)
Genes are placed on KEGG's reference pathway by orthology. The organism may not use every step.

## Interactions and regulation (reference wiring, genes placed by orthology)
- Key: -> activation, -| inhibition, => induced expression, =| repressed expression, --- binding, -+- dissociation, ..> indirect effect, -/- lost interaction, ... state change.
- COL1A1 group (COL1A1, COL1A2, COL4A5, COL4A2, COL4A1, COL4A3, COL4A4, COL6A6, COL6A1, COL6A2, COL6A3, COL9A3, COL9A2, 114073615 [COL2A], 114065833 [COL4A], 114069279 [COL9A], 114070608 [COL9A]) -> the complex of ITGB1 + ITGA1
- LAMC1 group (LAMC1, LAMB1, LAMA2, LAMA1, LAMA5, LAMA3, LAMA4, LAMB3, LAMB4, LAMC2, LAMC3, 114056780 [LAMB2]) -> the complex of ITGB1 + ITGA1
- COL1A1 group -> the complex of ITGA2 + ITGB1
- LAMC1 group -> the complex of ITGA2 + ITGB1
- FN1 -> ITGB1
- VTN -> ITGB1
- TNR/TNC/114061917 [TN] -> ITGB1
- the complex of NPNT + FREM1/FREM2 + FRAS1 -> ITGB1
- VTN -> the complex of ITGAV + ITGB3
- FN1 -> the complex of ITGAV + ITGB3
- 114066532 [VWF] -> the complex of ITGAV + ITGB3
- SPP1 -> the complex of ITGAV + ITGB3
- IBSP -> the complex of ITGAV + ITGB3
- 114057754 [DMP1] -> the complex of ITGAV + ITGB3
- MEPE -> the complex of ITGAV + ITGB3
- COL1A1 group -> CD44
- CD44 is linked to Hyaluronic acid via Hyaluronic acid
- FN1 -> CD44
- LAMC1 group -> CD44
- COL1A1 group -> SDC1/SDC4
- FN1 -> SDC1/SDC4
- CHAD -> the complex of ITGA2 + ITGB1
- LAMC1 group -> the complex of ITGA3 + ITGB1
- RELN -> the complex of ITGA3 + ITGB1
- THBS1 group (THBS1, THBS4, THBS2, THBS3) -> the complex of ITGA3 + ITGB1
- COL1A1 group -> the complex of ITGA3 + ITGB1
- TNR/TNC/114061917 [TN] -> the complex of ITGA9 + ITGB1
- SPP1 -> the complex of ITGA9 + ITGB1
- COL1A1 group -> the complex of ITGA9 + ITGB1
- LAMC1 group -> the complex of ITGA9 + ITGB1
- TNR/TNC/114061917 [TN] -> the complex of ITGAV + ITGB3
- THBS1 group -> the complex of ITGAV + ITGB3
- VTN -> the complex of ITGA2B + ITGB3
- FN1 -> the complex of ITGA2B + ITGB3
- 114066532 [VWF] -> the complex of ITGA2B + ITGB3
- THBS1 group -> the complex of ITGA2B + ITGB3
- THBS1 group -> SDC1/SDC4
- TNR/TNC/114061917 [TN] -> SDC1/SDC4
- LAMC1 group -> SV2C/SV2B
- FN1 -> the complex of ITGA3 + ITGB1
- FN1 -> the complex of ITGA4 + ITGB1
- SPP1 -> the complex of ITGA4 + ITGB1
- COL1A1 group -> the complex of ITGA10 + ITGB1
- COL1A1 group -> the complex of 114070862 [ITGA11] + ITGB1
- FN1 -> the complex of ITGAV + ITGB1
- VTN -> the complex of ITGAV + ITGB5
- IBSP -> the complex of ITGAV + ITGB5
- SPP1 -> the complex of ITGAV + ITGB5
- FN1 -> the complex of ITGB6 + ITGAV
- THBS1 group -> CD36
- 114066532 [VWF] -> the complex of GP9 + GP1BB + GP1BA + GP5/LRRC15
- FN1 -> ITGB1
- LAMC1 group -> the complex of ITGA6 + ITGB1
- SPP1 -> the complex of ITGAV + ITGB1
- VTN -> the complex of ITGAV + ITGB1
- TNR/TNC/114061917 [TN] -> the complex of ITGB6 + ITGAV
- COL1A1 group -> the complex of ITGB8 + ITGAV
- FN1 -> the complex of ITGB8 + ITGAV
- LAMC1 group -> the complex of ITGB8 + ITGAV
- LAMC1 group -> DAG1
- 114071021 [AGRN] -> DAG1
- THBS1 group -> CD47
- LAMC1 group -> the complex of ITGA7 + ITGB1
- FN1 -> ITGA4
- VTN -> the complex of ITGB8 + ITGAV
- LAMC1 group -> the complex of ITGB4 + ITGA6
- HMMR is linked to Hyaluronic acid via Hyaluronic acid

## Genes
- 114066532: von Willebrand factor [K03900]
- THBS4 (114056830): thrombospondin-4 isoform X1 [K04659]
- THBS2 (114067663): thrombospondin-2 [K04659]
- THBS3 (114073186): thrombospondin-3 isoform X1 [K04659]
- LAMC1 (114061929): laminin, gamma 1 [K05635]
- LAMB1 (114060556): laminin, beta 1 [K05636]
- LAMA2 (114055925): laminin subunit alpha-2 [K05637]
- LAMA1 (114056678): laminin subunit alpha-1 [K05637]
- FN1 (114060672): fibronectin isoform X1 [K05717]
- ITGB1 (114059485): integrin beta-1 isoform X1 [K05719]
- COL1A1 (114069045): collagen alpha-1(I) chain [K06236]
- COL1A2 (114072794): collagen alpha-2(I) chain [K06236]
- COL4A5 (114059691): collagen alpha-5(IV) chain isoform X1 [K06237]
- COL4A2 (114059817): collagen alpha-2(IV) chain [K06237]
- COL4A1 (114059824): collagen alpha-1(IV) chain [K06237]
- 114065833: collagen alpha-6(IV) chain-like [K06237]
- COL4A3 (114066308): collagen alpha-3(IV) chain [K06237]
- COL4A4 (114068748): collagen alpha-4(IV) chain [K06237]
- COL6A6 (114064280): collagen alpha-6(VI) chain [K06238]
- COL6A1 (114068090): collagen alpha-1(VI) chain [K06238]
- COL6A2 (114068099): collagen alpha-2(VI) chain isoform X1 [K06238]
- COL6A3 (114069880): collagen alpha-3(VI) chain [K06238]
- LAMA5 (114056424): laminin, alpha 3/5 [K06240]
- LAMA3 (114059290): laminin, alpha 3/5 [K06240]
- LAMA4 (114062023): laminin, alpha 4 [K06241]
- 114056780: laminin subunit beta-2-like isoform X1 [K06243]
- LAMB3 (114063118): laminin, beta 3 [K06244]
- LAMB4 (114060563): laminin, beta 4 [K06245]
- LAMC2 (114066111): laminin, gamma 2 [K06246]
- LAMC3 (114054574): laminin, gamma 3 [K06247]
- CHAD (114055955): chondroadherin [K06248]
- RELN (114059575): reelin [K06249; EC 3.4.21.-]
- SPP1 (114057736): secreted phosphoprotein 1 [K06250]
- VTN (114060491): vitronectin [K06251]
- 114061917: tenascin [K06252]
- TNR (114061930): tenascin [K06252]
- TNC (114064024): tenascin [K06252]
- IBSP (114057735): integrin binding sialoprotein [K06253]
- 114071021: agrin isoform X1 [K06254]
- CD44 (114056749): CD44 antigen [K06256]
- SDC1 (114064997): syndecan-1 isoform X1 [K06257]
- SV2C (114057088): synaptic vesicle glycoprotein 2C [K06258]
- SV2B (114064906): synaptic vesicle glycoprotein 2B isoform X1 [K06258]
- CD36 (114058721): platelet glycoprotein 4 [K06259]
- GP5 (114057615): platelet glycoprotein V [K06260]
- LRRC15 (114057621): platelet glycoprotein V [K06260]
- GP1BA (114065574): platelet glycoprotein Ib alpha chain [K06261]
- GP1BB (114061827): platelet glycoprotein Ib beta chain [K06262]
- GP9 (114070149): platelet glycoprotein IX [K06263]
- DAG1 (114058766): dystroglycan [K06265]
- CD47 (114057216): CD47 antigen (Rh-related antigen, integrin-associated signal transducer) [K06266]
- HMMR (114067237): hyaluronan-mediated motility receptor [K06267]
- ITGA2B (114071998): integrin alpha-IIb [K06476]
- ITGA1 (114072612): integrin alpha-1 isoform X1 [K06480]
- ITGA2 (114072581): integrin alpha-2 isoform X1 [K06481]
- ITGA3 (114069038): integrin alpha-3 [K06482]
- ITGA4 (114055780): integrin alpha-4 [K06483]
- ITGA6 (114054920): integrin alpha-6 isoform X1 [K06485]
- ITGAV (114059422): integrin alpha-V [K06487]
- ITGB3 (114066945): integrin beta-3 isoform X1 [K06493]
- ITGB4 (114063396): integrin beta-4 isoform X1 [K06525]
- ITGA7 (114070096): integrin alpha-7 [K06583]
- ITGA9 (114066138): integrin alpha-9 [K06585]
- ITGA10 (114072101): integrin alpha-10 [K06586]
- 114070862: integrin alpha-11-like [K06587]
- ITGB5 (114058115): integrin beta-5 [K06588]
- ITGB6 (114054917): integrin beta-6 [K06589]
- ITGB8 (114054615): integrin beta-8 isoform X1 [K06591]
- NPNT (114060748): nephronectin [K06824]
- COL9A3 (114056393): collagen alpha-3(IX) chain [K08131]
- 114069279: collagen alpha-2(IX) chain-like [K08131]
- 114070608: collagen alpha-1(IX) chain-like [K08131]
- COL9A2 (114071538): collagen alpha-2(IX) chain [K08131]
- SDC4 (114058099): syndecan-4 [K16338]
- THBS1 (114063733): thrombospondin-1 [K16857]
- 114073615: collagen type II alpha [K19719]
- 114057754: dentin matrix acidic phosphoprotein 1 [K23328]
- FRAS1 (114060044): extracelluar matrix protein FRAS1 [K23379]
- FREM1 (114057445): FRAS1-related extracelluar matrix protein 1/2 [K23380]
- FREM2 (114063751): FRAS1-related extracelluar matrix protein 1/2 [K23380]
- MEPE (114057734): matrix extracellular phosphoglycoprotein [K26442]

This pathway is ECM-receptor interaction - Empidonax traillii (willow flycatcher).
KEGG pathway etl04512
Class: Environmental Information Processing > Signaling molecules and interaction
